Organism: Saccharothrix variisporea. Proteins placed by automatic annotation (unreviewed entries).

Member: coproporphyrinogen III oxidase (coproporphyrin-forming) (EC 1.3.3.15). Genes: DFJ66_2862 (A0A495XDL0)
  coproporphyrinogen III + 3 O2 = coproporphyrin III + 3 H2O2 [RHEA:43436]
Member: coproporphyrin ferrochelatase (EC 4.99.1.9). Genes: cpfC (DFJ66_1522, A0A495X493)
  Fe-coproporphyrin III + 2 H(+) = coproporphyrin III + Fe(2+) [RHEA:49572]

Pathway: protoheme biosynthesis (porphyrin-containing compound metabolism) in Saccharothrix variisporea.
